One subsystem of Path2Models BMID000000140805, a genome-scale metabolic model of Serratia proteamaculans (strain 568): 26 reactions and 53 genes.
The model assigns no subsystems; reactions are grouped by the KEGG pathway of their KEGG reaction, so a group may be only a fragment of its pathway. Arrows are two-way because the pipeline did not curate directions.

- H(+) + oxalatosuccinate(3-) ⇌ CO(2) + 2-oxoglutarate in the intracellular. oxalosuccinate carboxy-lyase (2-oxoglutarate-forming) (EC 1.1.1.41, 1.1.1.42, 4.1.1.-), encoded by Spro_2025 or MetaCyc_GI55_2082_MONOMER or MetaCyc_GI55_2105_MONOMER.
- 2 H(+) + 2-oxoglutarate + Thiamine diphosphate ⇌ CO(2) + 3-Carboxy-1-hydroxypropyl-ThPP in the intracellular. R00621 (EC 1.2.4.2), encoded by Spro_1267 or Spro_1268 or Spro_4009 or Spro_4777.
- [Dihydrolipoyllysine-residue succinyltransferase] S-succinyldihydrolipoyllysine + Thiamine diphosphate ⇌ 3-Carboxy-1-hydroxypropyl-ThPP + Enzyme N6-(lipoyl)lysine in the intracellular. R03316 (EC 1.2.4.2), encoded by Spro_1267 or Spro_1268 or Spro_4009 or Spro_4777.
- H(+) + [Dihydrolipoyllysine-residue acetyltransferase] S-acetyldihydrolipoyllysine + Thiamine diphosphate ⇌ 2-Hydroxyethyl-ThPP + Enzyme N6-(lipoyl)lysine in the intracellular. R03270 (EC 1.2.4.1), encoded by Spro_4011 or Spro_4009 or Spro_4010 or Spro_4777.
- H(+) + H(+) + pyruvate + Thiamine diphosphate ⇌ CO(2) + 2-Hydroxyethyl-ThPP in the intracellular. pyruvate:thiamin diphosphate acetaldehydetransferase (decarboxylating) (EC 1.2.4.1, 2.2.1.6, 4.1.1.1), encoded by Spro_4011 or Spro_0733 or Spro_0734 or Spro_0748 or Spro_0749 or Spro_3432 or Spro_3956 or Spro_4759 or Spro_4760 or Spro_4009 or Spro_4010 or Spro_4777 or MetaCyc_GI55_1714_MONOMER or MetaCyc_GI55_4095_MONOMER.
- CO(2) + ADP + phosphoenolpyruvate ⇌ ATP + oxaloacetate in the intracellular. ATP:oxaloacetate carboxy-lyase (transphosphorylating;phosphoenolpyruvate-forming) (EC 4.1.1.49), encoded by Spro_2098 or Spro_4617 or Spro_4783 or MetaCyc_GI55_2155_MONOMER or MetaCyc_GI55_4710_MONOMER.
- H2O + acetyl-CoA(4-) + oxaloacetate ⇌ H(+) + CoA + citrate in the intracellular. acetyl-CoA:oxaloacetate C-acetyltransferase (thioester-hydrolysing) (EC 2.3.3.1, 2.3.3.3, 4.1.3.7), encoded by Spro_1262 or Spro_3027 or Spro_3168 or Spro_3169 or Spro_3170 or MetaCyc_GI55_1307_MONOMER.
- H2O + cis-aconitate(3-) ⇌ citrate in the intracellular. citrate hydro-lyase (cis-aconitate-forming) (EC 4.2.1.3, 4.2.1.4), encoded by Spro_2654 or Spro_4008 or MetaCyc_GI55_2713_MONOMER or MetaCyc_GI55_4092_MONOMER.
- CoA + citrate + ATP ⇌ acetyl-CoA(4-) + oxaloacetate + ADP + phosphate in the intracellular. acetyl-CoA:oxaloacetate C-acetyltransferase [(pro-S)-carboxymethyl-forming, ADP-phosphorylating] (EC 2.3.3.8, 4.1.3.6), encoded by Spro_1262 or Spro_3027 or Spro_3168 or Spro_3169 or Spro_3170.
- dihydrolipoylprotein + acetyl-CoA(4-) ⇌ CoA + [Dihydrolipoyllysine-residue acetyltransferase] S-acetyldihydrolipoyllysine in the intracellular. acetyl-CoA:enzyme N6-(dihydrolipoyl)lysine S-acetyltransferase (EC 2.3.1.12), encoded by Spro_4010 or Spro_4009 or Spro_4011 or Spro_4777.
- H(+) + CO(2) + reduced ferredoxin + acetyl-CoA(4-) ⇌ CoA + oxidized ferredoxin + pyruvate in the intracellular. pyruvate:ferredoxin 2-oxidoreductase (CoA-acetylating) (EC 1.2.7.-, 1.2.7.1), encoded by Spro_1702 or Spro_2642 or Spro_4009 or Spro_4010 or Spro_4011 or Spro_4777 or Spro_2604.
- 2 H(+) + CO(2) + 2 reduced ferredoxin + succinyl-CoA(5-) ⇌ CoA + 2 oxidized ferredoxin + 2-oxoglutarate in the intracellular. 2-oxoglutarate:ferredoxin oxidoreductase (decarboxylating) (EC 1.2.7.3), encoded by Spro_1267 or Spro_1268 or Spro_4009 or Spro_4777.
- NAD(+) + isocitrate(3-) ⇌ NADH(2-) + CO(2) + 2-oxoglutarate in the intracellular. Isocitrate:NAD+ oxidoreductase (decarboxylating) (EC 1.1.1.286, 1.1.1.41), encoded by Spro_2025.
- H(+) + oxaloacetate + GTP ⇌ CO(2) + GDP(2-) + phosphoenolpyruvate in the intracellular. GTP:oxaloacetate carboxy-lyase (adding GTP;phosphoenolpyruvate-forming) (EC 4.1.1.32), encoded by Spro_2098 or Spro_4617 or Spro_4783.
- H(+) + CO(2) + phosphoenolpyruvate + IDP ⇌ ITP(3-) + oxaloacetate in the intracellular. ITP:oxaloacetate carboxy-lyase (adding ITP; phosphoenolpyruvate-forming) (EC 4.1.1.32, 4.1.1.49), encoded by Spro_2098 or Spro_4617 or Spro_4783.
- H(+) + phosphate + IDP + succinyl-CoA(5-) ⇌ CoA + succinate(2-) + ITP(3-) in the intracellular. Succinate:CoA ligase (IDP-forming) (EC 6.2.1.4), encoded by Spro_1269 or Spro_1270.
- ADP + phosphate + succinyl-CoA(5-) ⇌ CoA + succinate(2-) + ATP in the intracellular. Succinate:CoA ligase (ADP-forming) (EC 6.2.1.4, 6.2.1.5), encoded by Spro_1269 or Spro_1270.
- H(+) + CoA + succinate(2-) + GTP ⇌ GDP(2-) + phosphate + succinyl-CoA(5-) in the intracellular. Succinate:CoA ligase (GDP-forming) (EC 6.2.1.4), encoded by Spro_1269 or Spro_1270.
- dihydrolipoylprotein + succinyl-CoA(5-) ⇌ CoA + [Dihydrolipoyllysine-residue succinyltransferase] S-succinyldihydrolipoyllysine in the intracellular. succinyl-CoA:enzyme N6-(dihydrolipoyl)lysine S-succinyltransferase (EC 2.3.1.61), encoded by Spro_1268 or Spro_1267 or Spro_4009 or Spro_4777.
- succinate(2-) + Ubiquinone ⇌ Ubiquinol + fumarate(2-) in the intracellular. Succinate:ubiquinone oxidoreductase (EC 1.3.5.1), encoded by Spro_0416 or Spro_0417 or Spro_0418 or Spro_0419 or Spro_1263 or Spro_1264 or Spro_1265 or Spro_1266.
- H2O + fumarate(2-) ⇌ (S)-malate in the intracellular. (S)-malate hydro-lyase (fumarate-forming) (EC 4.2.1.2), encoded by Spro_2279 or Spro_4022 or MetaCyc_GI55_2338_MONOMER.
- H(+) + NADH(2-) + oxaloacetate ⇌ NAD(+) + (S)-malate in the intracellular. (S)-malate:NAD+ oxidoreductase (EC 1.1.1.299, 1.1.1.37, 1.1.1.38), encoded by Spro_0469 or MetaCyc_GI55_3670_MONOMER.
- H(+) + NADH(2-) + Enzyme N6-(lipoyl)lysine ⇌ dihydrolipoylprotein + NAD(+) in the intracellular. enzyme N6-(dihydrolipoyl)lysine:NAD+ oxidoreductase (EC 1.8.1.4), encoded by Spro_4009 or Spro_4777 or Spro_1267 or Spro_1268 or Spro_4010 or Spro_4011.
- pyruvate + ATP + bicarbonate ⇌ H(+) + oxaloacetate + ADP + phosphate in the intracellular. Pyruvate:carbon-dioxide ligase (ADP-forming) (EC 6.4.1.1), encoded by MetaCyc_GI55_4505_MONOMER.
- H(+) + oxalatosuccinate(3-) + NADPH ⇌ NADP(+) + isocitrate(3-) in the intracellular. Isocitrate:NADP+ oxidoreductase (EC 1.1.1.42), encoded by Spro_2025.
- H2O + cis-aconitate(3-) ⇌ isocitrate(3-) in the intracellular. isocitrate hydro-lyase (cis-aconitate-forming) (EC 4.2.1.3), encoded by Spro_2654 or Spro_4008.

Subsystem: Citrate cycle (TCA cycle)